# Amino acid metabolism > degradation > lysine > piperideine-6-carboxylate dehydrogenase

Organism: Medicago truncatula
Source: MapMan bin assignment (PLAZA 5.0)

Genes assigned to this bin (1):
- Medtr2g042330

Identifier: 4.2.4.2
Parent bin: Amino acid metabolism > degradation > lysine
